Tyrosine metabolism - Alistipes communis
KEGG pathway acou00350
Organism: Alistipes communis (Prokaryotes > Bacteria > Bacteroidota > Alistipes)
The steps and any description are KEGG's general ones. This genome's genes are matched to them by orthology.
Class: Metabolism > Amino acid metabolism

Reactions
L-Tyrosine <=> 3-(4-Hydroxyphenyl)pyruvate. L-Tyrosine + 2-Oxoglutarate <=> 3-(4-Hydroxyphenyl)pyruvate + L-Glutamate (R00734, EC 2.6.1.1, 2.6.1.9). Catalysed by aspartate aminotransferase: A5CBH24_14670; histidinol-phosphate aminotransferase: hisC (A5CBH24_18050).
